KEGG_MANNOSE-P-DOLICHOL_UTILIZATION_DEFECT_1
Populus trichocarpa, PlantGSEA

mannose-P-dolichol utilization defect 1

Genes (1):
Potri.014G023800
